EMBL GEMs Caldicoprobacter oshimai DSM 21659: Fatty Acid Metabolism
Organism: Caldicoprobacter oshimai DSM 21659
4 reactions.
The model file names no subsystems; reactions are grouped by the subsystem or pathway that their identifiers have in BiGG, VMH, KEGG or MetaCyc, so a group may be only a fragment of its pathway.

reaction | equation | compartment | EC | gene rule | PMID
FAO1: Fatty acid oxidation (tetradecanoate) | ATP + 7 CoA + 6 FAD + 6 H2O + 6 NAD+ + Tetradecanoate (n-C14:0) -> 7 Acetyl-CoA + AMP + 6 FADH2 + 6 H+ + 6 NADH + Diphosphate | cytosol | - | - | -
FAO10 | ATP + 9 CoA + 7 FAD + 8 H2O + 8 NAD+ + Octadecenoate (n-C18:1) -> 9 Acetyl-CoA + AMP + 7 FADH2 + 8 H+ + 8 NADH + Diphosphate | cytosol | - | - | -
FAO11 | ATP + 8 CoA + 6 FAD + 7 H2O + Hexadecenoate (n-C16:1) + 7 NAD+ -> 8 Acetyl-CoA + AMP + 6 FADH2 + 7 H+ + 7 NADH + Diphosphate | cytosol | - | - | -
FAS160: Fatty acid synthase  n C160 | 3 H+ + Malonyl-CoA + 2 NADPH + Tetradecanoate (n-C14:0) -> CO2 + CoA + H2O + Hexadecanoate (n-C16:0) + 2 NADP+ | cytosol | 2.3.1.85 | - | -